Organism: Occallatibacter riparius DSM 25168, genome GCF_025264625.1 (Acidobacteriota); 3 of 3 orthologous groups of one pathway present.

- ThrB, Homoserine kinase (COG0083; EC 2.7.1.39): MOP44_RS20875 (WP_260792336.1, 308 aa)
  L-homoserine + ATP = O-phospho-L-homoserine + ADP + H(+)
- SrkA, Homoserine kinase (COG2334; EC 2.7.1.39): MOP44_RS03885 (WP_260794599.1, 393 aa), MOP44_RS12995 (WP_260796464.1, 1024 aa)
  L-homoserine + ATP = O-phospho-L-homoserine + ADP + H(+)
- ThrC, Threonine synthase (COG0498; EC 4.2.3.1): MOP44_RS03405 (WP_260794498.1, 387 aa), MOP44_RS20870 (WP_260792335.1, 451 aa)
  O-phospho-L-homoserine + H2O = L-threonine + phosphate

Pathway or system: Threonine biosynthesis.
